DTDP-L-rhamnose biosynthesis in Clostridium puniceum

Class: Carbohydrate biosynthesis. Proteins placed by automatic annotation (unreviewed entries).

Member: dTDP-4-dehydrorhamnose 3,5-epimerase (EC 5.1.3.13). Genes: rfbC_3 (CLPUN_30530, A0A1S8TDX5), rfbC_2 (CLPUN_27220, A0A1S8TG16), rfbC_1 (CLPUN_10940, A0A1S8TV11)
  dTDP-4-dehydro-6-deoxy-alpha-D-glucose = dTDP-4-dehydro-beta-L-rhamnose [RHEA:16969]
Other members. Genes: rmlD_3 (CLPUN_30540, A0A1S8TDE5), rmlD_2 (CLPUN_27190, A0A1S8TFD9), rmlD_1 (CLPUN_10930, A0A1S8TUX3)
